Organism: Fragaria vesca
Source: MapMan bin assignment (PLAZA 5.0)

Genes assigned to this bin (1):
- FvH4_3g04090

MapMan bin: Lipid metabolism > lipid degradation > sphingolipid degradation > sphingosine kinase
Identifier: 5.7.5.3
Parent bin: Lipid metabolism > lipid degradation > sphingolipid degradation
